A KEGG organism pathway
Organism: Candidatus Methanogranum gryphiswaldense (Prokaryotes > Archaea > Thermoplasmatota > Methanogranum)
Projected from a reference pathway through KEGG orthologs, so not all of it need apply to this organism.

## Reaction sequence 1 (genes listed for only part of it)
1. Oxaloacetate => Phosphoenolpyruvate. Reaction R00431 or R00726 or R00341. No gene is listed for this step.
2. Phosphoenolpyruvate <=> 2-Phospho-D-glycerate. 2-Phospho-D-glycerate <=> Phosphoenolpyruvate + H2O (R00658, EC 4.2.1.11). Catalysed by enolase 1/2/3: eno (KRP56_05780).
3. 2-Phospho-D-glycerate <=> 3-Phospho-D-glycerate (R01518, EC 5.4.2.11, 5.4.2.12). Catalysed by 2,3-bisphosphoglycerate-dependent phosphoglycerate mutase: gpmA (KRP56_04585); 2,3-bisphosphoglycerate-independent phosphoglycerate mutase: KRP56_02425.
4. 3-Phospho-D-glycerate <=> 3-Phospho-D-glyceroyl phosphate. ATP + 3-Phospho-D-glycerate <=> ADP + 3-Phospho-D-glyceroyl phosphate (R01512, EC 2.7.2.3). Catalysed by phosphoglycerate kinase: pgk (KRP56_07295).
5. 3-Phospho-D-glyceroyl phosphate <=> D-Glyceraldehyde 3-phosphate. D-Glyceraldehyde 3-phosphate + Orthophosphate + NAD+ <=> 3-Phospho-D-glyceroyl phosphate + NADH + H+ (R01061, EC 1.2.1.59). Catalysed by glyceraldehyde-3-phosphate dehydrogenase (NAD(P)+) (phosphorylating): KRP56_07300. Alternatively: D-Glyceraldehyde 3-phosphate + Orthophosphate + NADP+ <=> 3-Phospho-D-glyceroyl phosphate + NADPH + H+ (R01063, EC 1.2.1.59). Catalysed by glyceraldehyde-3-phosphate dehydrogenase (NAD(P)+) (phosphorylating): KRP56_07300.
6. D-Glyceraldehyde 3-phosphate <=> Glycerone phosphate (R01015, EC 5.3.1.1). Catalysed by triosephosphate isomerase (TIM): tpiA (KRP56_03555).
7. Glycerone phosphate + D-Glyceraldehyde 3-phosphate <=> D-Fructose 1,6-bisphosphate. D-Fructose 1,6-bisphosphate <=> Glycerone phosphate + D-Glyceraldehyde 3-phosphate (R01068, EC 4.1.2.13). Catalysed by fructose 1,6-bisphosphate aldolase/phosphatase: KRP56_03560; fructose-bisphosphate aldolase / 2-amino-3,7-dideoxy-D-threo-hept-6-ulosonate synthase: KRP56_01775, KRP56_03645.
8. D-Fructose 1,6-bisphosphate => D-Fructose 6-phosphate. D-Fructose 1,6-bisphosphate + H2O <=> D-Fructose 6-phosphate + Orthophosphate (R00762, EC 3.1.3.11). Catalysed by fructose 1,6-bisphosphate aldolase/phosphatase: KRP56_03560.

## Further reactions
* alpha-D-Glucose 6-phosphate <=> D-Fructose 6-phosphate (R13199, EC 5.3.1.9). Catalysed by glucose/mannose-6-phosphate isomerase: KRP56_05235.
* Pyruvate <=> Acetyl-CoA. 2 Reduced ferredoxin + Acetyl-CoA + CO2 + 2 H+ <=> 2 Oxidized ferredoxin + Pyruvate + CoA (R01196, EC 1.2.7.1). Catalysed by pyruvate ferredoxin oxidoreductase alpha subunit: porA (KRP56_06115), KRP56_07755; pyruvate ferredoxin oxidoreductase beta subunit: KRP56_06110, KRP56_07750; pyruvate ferredoxin oxidoreductase delta subunit: KRP56_06120, KRP56_07760; pyruvate ferredoxin oxidoreductase gamma subunit: KRP56_06125, KRP56_07765.
* alpha-D-Glucose 6-phosphate <=> beta-D-Glucose 6-phosphate (R02739, EC 5.3.1.9). Catalysed by glucose/mannose-6-phosphate isomerase: KRP56_05235.
* alpha-D-Glucose 6-phosphate <=> beta-D-Fructose 6-phosphate (R02740, EC 5.3.1.9). Catalysed by glucose/mannose-6-phosphate isomerase: KRP56_05235.
* Pyruvate <=> Phosphoenolpyruvate. ATP + Pyruvate + H2O <=> AMP + Phosphoenolpyruvate + Orthophosphate (R00199, EC 2.7.9.2). Catalysed by pyruvate, water dikinase: ppsA (KRP56_06130).
* Acetyl-CoA => Acetate. ATP + Acetate + CoA <=> ADP + Acetyl-CoA + Orthophosphate (R00229, EC 6.2.1.13). Catalysed by acetate---CoA ligase (ADP-forming): KRP56_06000.
* D-Glucose 1-phosphate <=> alpha-D-Glucose 6-phosphate (R00959, EC 5.4.2.2). Catalysed by phosphomannomutase / phosphoglucomutase: glmM (KRP56_01235).

## Compounds on the reference map, across all species
Pyruvate; Acetyl-CoA; D-Glucose; Acetate; Oxaloacetate; Thiamin diphosphate; Phosphoenolpyruvate; Acetaldehyde; D-Fructose 6-phosphate; D-Glucose 1-phosphate; Glycerone phosphate; D-Glyceraldehyde 3-phosphate; (S)-Lactate; 3-Phospho-D-glycerate; beta-D-Glucose; 3-Phospho-D-glyceroyl phosphate; alpha-D-Glucose; D-Fructose 1,6-bisphosphate; Ethanol; 2-Phospho-D-glycerate; alpha-D-Glucose 6-phosphate; 2,3-Bisphospho-D-glycerate; beta-D-Glucose 6-phosphate; Salicin; 2-(alpha-Hydroxyethyl)thiamine diphosphate; Arbutin; Arbutin 6-phosphate; Salicin 6-phosphate; Enzyme N6-(lipoyl)lysine; Enzyme N6-(dihydrolipoyl)lysine; [Dihydrolipoyllysine-residue acetyltransferase] S-acetyldihydrolipoyllysine

Name of this pathway: Glycolysis / Gluconeogenesis - Candidatus Methanogranum gryphiswaldense
KEGG pathway meuz00010
Class: Metabolism > Carbohydrate metabolism

Glycolysis is the process of converting glucose into pyruvate and generating small amounts of ATP (energy) and NADH (reducing power). It is a central pathway that produces important precursor metabolites: six-carbon compounds of glucose-6P and fructose-6P and three-carbon compounds of glycerone-P, glyceraldehyde-3P, glycerate-3P, phosphoenolpyruvate, and pyruvate. Acetyl-CoA, another important precursor metabolite, is produced by oxidative decarboxylation of pyruvate. When the enzyme genes of this pathway are examined in completely sequenced genomes, the reaction steps of three-carbon compounds from glycerone-P to pyruvate form a conserved core module, which is found in almost all organisms and which sometimes contains operon structures in bacterial genomes. Gluconeogenesis is a synthesis pathway of glucose from noncarbohydrate precursors. It is essentially a reversal of glycolysis with minor variations of alternative paths.

## Modules complete in this genome
* Pyruvate oxidation, pyruvate => acetyl-CoA (M00307)

## Related pathways
* Citrate cycle (TCA cycle); Pentose phosphate pathway; Starch and sucrose metabolism; Pyruvate metabolism; Propanoate metabolism; Carbon fixation by Calvin cycle
